A KEGG organism pathway
Organism: Mitsuaria sp. 7 (Prokaryotes > Bacteria > Betaproteobacteria > Roseateles)
The steps and any description are KEGG's general ones. This genome's genes are matched to them by orthology.

[Reaction sequence 1 (genes listed for only part of it)]
Step 1: L-Glutamate => 4-Aminobutanoate. Reaction R00261. No gene is listed for this step.
Step 2: 4-Aminobutanoate <=> Succinate semialdehyde. 4-Aminobutanoate + 2-Oxoglutarate <=> Succinate semialdehyde + L-Glutamate (R01648, EC 2.6.1.19). Catalysed by 4-aminobutyrate aminotransferase: ABE85_07425.
Step 3: Succinate semialdehyde => Succinate. Succinate semialdehyde + NAD+ + H2O <=> Succinate + NADH + H+ (R00713, EC 1.2.1.16, 1.2.1.24). Catalysed by succinate-semialdehyde dehydrogenase / glutarate-semialdehyde dehydrogenase: gabD (ABE85_00045), ABE85_06835; succinate-semialdehyde dehydrogenase: ABE85_19410. Alternatively: Succinate semialdehyde + NADP+ + H2O <=> Succinate + NADPH + H+ (R00714, EC 1.2.1.16, 1.2.1.79). Catalysed by succinate-semialdehyde dehydrogenase / glutarate-semialdehyde dehydrogenase: gabD, ABE85_06835; succinate-semialdehyde dehydrogenase: ABE85_19410.

[Reaction sequence 2 (genes listed for only part of it)]
Step 1: Acetyl-CoA <=> Acetoacetyl-CoA. 2 Acetyl-CoA <=> CoA + Acetoacetyl-CoA (R00238, EC 2.3.1.9). Catalysed by acetyl-CoA C-acetyltransferase: ABE85_00175, ABE85_18485.
Step 2: Acetoacetyl-CoA + Acetyl-CoA => (S)-3-Hydroxy-3-methylglutaryl-CoA. Reaction R01978. No gene is listed for this step.
Step 3: (S)-3-Hydroxy-3-methylglutaryl-CoA => Acetoacetate + Acetyl-CoA. (S)-3-Hydroxy-3-methylglutaryl-CoA <=> Acetyl-CoA + Acetoacetate (R01360, EC 4.1.3.4). Catalysed by hydroxymethylglutaryl-CoA lyase: ABE85_26070.
Step 4: Acetoacetate <=> (R)-3-Hydroxybutanoate. (R)-3-Hydroxybutanoate + NAD+ <=> Acetoacetate + NADH + H+ (R01361, EC 1.1.1.30). Catalysed by 3-hydroxybutyrate dehydrogenase: ABE85_00975.
Step 5: From the product of step 3: Acetoacetate => Acetone. Reaction R01366. No gene is listed for this step.

[Further reactions]
* Acetoacetate <=> Acetoacetyl-CoA. Succinyl-CoA + Acetoacetate <=> Succinate + Acetoacetyl-CoA (R00410, EC 2.8.3.5). Catalysed by 3-oxoacid CoA-transferase subunit A: ABE85_01820; 3-oxoacid CoA-transferase subunit B: ABE85_01825.
* Acetoacetate => Acetoacetyl-CoA. ATP + Acetoacetate + CoA <=> AMP + Diphosphate + Acetoacetyl-CoA (R01357, EC 6.2.1.16). Catalysed by acetoacetyl-CoA synthetase: ABE85_24145.
* Succinate <=> Fumarate. Quinone + Succinate <=> Hydroquinone + Fumarate (R02164, EC 1.3.5.1). Catalysed by succinate dehydrogenase flavoprotein subunit: ABE85_10615; succinate dehydrogenase iron-sulfur subunit: sdhB (ABE85_10610); succinate dehydrogenase cytochrome b subunit: ABE85_10625; succinate dehydrogenase membrane anchor subunit: ABE85_10620.
* (R)-Malate <=> Pyruvate. (R)-Malate + NAD+ <=> Pyruvate + CO2 + NADH + H+ (R00215, EC 1.1.1.83). Catalysed by tartrate dehydrogenase/decarboxylase / D-malate dehydrogenase: ABE85_06905.
* Pyruvate => (S)-2-Acetolactate. (S)-2-Acetolactate + CO2 <=> 2 Pyruvate (R00226, EC 2.2.1.6). Catalysed by acetolactate synthase I/II/III large subunit: ABE85_00890, ABE85_14200, ABE85_23140; acetolactate synthase I/III small subunit: ABE85_14195.
* Diacetyl => (S)-Acetoin. Diacetyl + NADH + H+ <=> (S)-Acetoin + NAD+ (R09078, EC 1.1.1.304). Catalysed by meso-butanediol dehydrogenase / (S,S)-butanediol dehydrogenase / diacetyl reductase: ABE85_00370.
* (S)-Acetoin <=> (S,S)-Butane-2,3-diol. (S,S)-Butane-2,3-diol + NAD+ <=> (S)-Acetoin + NADH + H+ (R03707, EC 1.1.1.76). Catalysed by meso-butanediol dehydrogenase / (S,S)-butanediol dehydrogenase / diacetyl reductase: ABE85_00370.
* Butanoyl-CoA => Crotonoyl-CoA. Butanoyl-CoA + FAD <=> FADH2 + Crotonoyl-CoA (R01175, EC 1.3.8.1). Catalysed by butyryl-CoA dehydrogenase: ABE85_18470.
* Crotonoyl-CoA <=> (S)-3-Hydroxybutanoyl-CoA. (S)-3-Hydroxybutanoyl-CoA <=> Crotonoyl-CoA + H2O (R03026, EC 4.2.1.17). Catalysed by enoyl-CoA hydratase: ABE85_17750.
* (S)-3-Hydroxybutanoyl-CoA <=> Acetoacetyl-CoA. (S)-3-Hydroxybutanoyl-CoA + NAD+ <=> Acetoacetyl-CoA + NADH + H+ (R01975, EC 1.1.1.35). Catalysed by 3-hydroxyacyl-CoA dehydrogenase: ABE85_14645, ABE85_16800.
* (S)-3-Hydroxybutanoyl-CoA <=> Acetoacetyl-CoA. (S)-3-Hydroxybutanoyl-CoA + NADP+ <=> Acetoacetyl-CoA + NADPH + H+ (R01976, EC 1.1.1.157). Catalysed by 3-hydroxybutyryl-CoA dehydrogenase: ABE85_25355.
* (R)-3-Hydroxybutanoyl-CoA <=> Acetoacetyl-CoA. (R)-3-Hydroxybutanoyl-CoA + NADP+ <=> Acetoacetyl-CoA + NADPH + H+ (R01977, EC 1.1.1.36). Catalysed by acetoacetyl-CoA reductase: ABE85_00180.
* (R)-3-Hydroxybutanoyl-CoA <=> Poly-beta-hydroxybutyrate. n (R)-3-Hydroxybutanoyl-CoA <=> Poly-beta-hydroxybutyrate + n CoA (R04254, EC 2.3.1.304). Catalysed by poly[(R)-3-hydroxyalkanoate] polymerase subunit PhaC: ABE85_00170.
* Poly-beta-hydroxybutyrate <=> (R)-3-((R)-3-Hydroxybutanoyloxy)butanoate. Poly-beta-hydroxybutyrate + H2O <=> Poly[(R)-3-hydroxybutanoate]x + (R)-3-((R)-3-Hydroxybutanoyloxy)butanoate (R05118, EC 3.1.1.75). Catalysed by poly(3-hydroxybutyrate) depolymerase: ABE85_10195.
* 4-Hydroxybutanoic acid <=> Succinate semialdehyde. 4-Hydroxybutanoic acid + NAD+ <=> Succinate semialdehyde + NADH + H+ (R01644, EC 1.1.1.61). Catalysed by 4-hydroxybutyrate dehydrogenase: ABE85_10710.
* meso-2,3-Butanediol <=> (R)-Acetoin. meso-2,3-Butanediol + NAD+ <=> (R)-Acetoin + NADH + H+ (R10505, EC 1.1.1.-). Catalysed by meso-butanediol dehydrogenase / (S,S)-butanediol dehydrogenase / diacetyl reductase: ABE85_00370.

[Compounds on the reference map, across all species]
Pyruvate; Acetyl-CoA; L-Glutamate; 2-Oxoglutarate; Succinate; Succinyl-CoA; Fumarate; Methanol; Butanoyl-CoA; Acetoacetate; Acetone; Succinate semialdehyde; Butanoic acid; Acetoacetyl-CoA; 4-Aminobutanoate; (S)-3-Hydroxy-3-methylglutaryl-CoA; (R)-Malate; Diacetyl; (R)-Acetoin; Crotonoyl-CoA; 4-Hydroxybutanoic acid; (R)-3-Hydroxybutanoate; (S)-3-Hydroxybutanoyl-CoA; Maleic acid; Butanal; (S)-Acetoin; Propan-2-ol; Vinylacetyl-CoA; Glutaconyl-1-CoA; Butanoylphosphate; 2-Hydroxyglutarate; (R,R)-Butane-2,3-diol; (S,S)-Butane-2,3-diol; 2-Hydroxyglutaryl-CoA; (R)-3-Hydroxybutanoyl-CoA; (R)-3-((R)-3-Hydroxybutanoyloxy)butanoate; (S)-2-Acetolactate; 1-Butanol; Poly-beta-hydroxybutyrate; 3-Butynoate; 3-Butyn-1-al; 3-Butyn-1-ol; 4-Hydroxybutyryl-CoA; Methyl acetate; meso-2,3-Butanediol; Propane; Butane

This pathway is Butanoate metabolism - Mitsuaria sp. 7.
KEGG pathway miu00650
Class: Metabolism > Carbohydrate metabolism

[Related pathways]
* Glycolysis / Gluconeogenesis; Citrate cycle (TCA cycle); Alanine, aspartate and glutamate metabolism; Arginine and proline metabolism; Pyruvate metabolism; Vitamin B6 metabolism
